Peptidoglycan recycling in Paraburkholderia sediminicola

Class: Cell wall biogenesis. Proteins placed by automatic annotation (unreviewed entries).

Member: anhydro-N-acetylmuramic acid kinase (EC 2.7.1.170). Genes: anmK (LMG24238_02487, A0A6J5AUP7)
  1,6-anhydro-N-acetyl-beta-muramate + ATP + H2O = N-acetyl-D-muramate 6-phosphate + ADP + H(+) [RHEA:24952]
Member: UDP-N-acetylmuramate L-alanyl-gamma-D-glutamyl-meso-2,6-diaminoheptanedioate ligase (EC 6.3.2.45). Genes: mpl (LMG24238_07058, A0A6J5CSW6)
  UDP-N-acetyl-alpha-D-muramate + L-alanyl-gamma-D-glutamyl-meso-2,6-diaminopimelate + ATP = UDP-N-acetyl-alpha-D-muramoyl-L-alanyl-gamma-D-glutamyl-meso-2,6-diaminopimelate + ADP + phosphate + H(+) [RHEA:29563]
Other members. Genes: nagZ (LMG24238_02950, A0A6J5B2H1)
